Organism: Durio zibethinus
Source: MapMan bin assignment (PLAZA 5.0)

Genes assigned to this bin (1):
- Duzib132G0282

MapMan bin: Protein modification > phosphorylation > protein aspartate phosphatase superfamily > FCP phosphatase families > subcluster J phosphatase
Identifier: 18.4.26.1.8
Parent bin: Protein modification > phosphorylation > protein aspartate phosphatase superfamily > FCP phosphatase families
